Clusters of the STRING functional association network
Organism: Streptomyces sclerotialus

Mixed, incl. Domain of unknown function (DUF1918), and Glycosyl hydrolase family 65, N-terminal domain: GCA_000720555_00482; GCA_000720555_00483; GCA_000720555_00484; GCA_000720555_00485; GCA_000720555_00486
